Methionine and cysteine metabolism in Campylobacter curvus DSM 6644
Subsystem of AGORA2 Campylobacter curvus DSM 6644, a genome-scale metabolic model of Campylobacter curvus DSM 6644, version 2.01. It holds 16 reactions and 18 genes.

1. Methyltransferase, EC 2.1.1.-
   5 Methyltetrahydropteroyltri L glutamate + S-Adenosyl-L-homocysteine + H+ <-> S-Adenosyl-L-methionine + Tetrahydropteroyltri L glutamate  (cytosol)
   Genes: CCVT_RS01515 or C514_RS0108655

2. homoserine O-trans-acetylase, EC 2.3.1.31
   Acetyl-CoA + L-homoserine <-> O-Acetyl-L-homoserine + CoA  (cytosol)
   Genes: 1121268.3.1285.peg

3. O-acetylhomoserine (thiol)-lyase, EC 2.5.1.49
   O-Acetyl-L-homoserine + Hydrogen sulfide -> Acetate + H+ + L-homocysteine  (cytosol)
   Genes: 1121268.3.696.peg

4. O-Acetyl-L-homoserine acetate-lyase, EC 2.5.1.49
   O-Acetyl-L-homoserine + Reduced thioredoxin + thiosulfate(2-) <-> Acetate + H+ + L-homocysteine + Sulfite + Oxidized thioredoxin  (cytosol)
   Genes: C514_RS0107585 or C514_RS0103475

5. Cystathionine Beta-Synthase, EC 4.2.1.22
   L-homocysteine + L-serine -> L-cystathionine + H2O  (cytosol)
   Genes: 1121268.3.828_5.peg or 1121268.3.829_5.peg

6. 5 methyltetrahydropteroyltriglutamate homocysteine S methyltransferase, EC 2.1.1.14
   5 Methyltetrahydropteroyltri L glutamate + L-homocysteine -> L-methionine + Tetrahydropteroyltri L glutamate  (cytosol)
   Genes: 1121268.3.1751_18.peg

7. Methionine Adenosyltransferase, EC 2.5.1.6
   ATP + H2O + L-methionine -> S-Adenosyl-L-methionine + phosphate + Diphosphate  (cytosol)
   Genes: C514_RS0104165

8. L-methionine-S-oxide reductase, reversible, EC 1.8.4.13, 1.8.4.14
   L-Methionine Sulfoxide + Reduced thioredoxin <-> H2O + L-methionine + Oxidized thioredoxin  (cytosol)
   Genes: C514_RS0103630

9. 3-Mercaptopyruvate:Cyanide Sulfurtransferase, EC 2.8.1.2
   3-mercaptopyruvate + Sulfite -> Pyruvate + thiosulfate(2-)  (cytosol)
   Genes: WP_018135952.1 or C514_RS0100660

10. 3-Mercaptolactate:NAD+ Oxidoreductase, EC 1.1.1.27
   3-Mercaptolactate + NAD+ <-> H+ + 3-mercaptopyruvate + NADH  (cytosol)
   Genes: C514_RS0105640

11. 3-Mercaptopyruvate Sulfurtransferase, EC 2.8.1.2
   hydrogen cyanide + 3-mercaptopyruvate -> H+ + Pyruvate + thiocyanate  (cytosol)
   Genes: WP_018135952.1 or C514_RS0100660

12. S-ribosylhomocysteine cleavage enzyme, EC 4.4.1.21
   S-Ribosyl-L-homocysteine -> 4,5-dihydroxy-2,3-pentanedione + L-homocysteine  (cytosol)
   Genes: C514_RS0107040

13. Serine acetyltransferase (EC 2.3.1.30)
   Acetyl-CoA + L-serine -> O-Acetyl-L-serine + CoA  (cytosol)
   Genes: 1121268.3.827_1.peg

14. cysteine synthase, EC 2.5.1.47
   O-Acetyl-L-serine + Hydrogen sulfide -> Acetate + L-cysteine + H+  (cytosol)
   Genes: 1121268.3.828_5.peg or 1121268.3.829_5.peg

15. Cysteine Desulfhydrase, EC 4.4.1.1
   L-cysteine + H2O -> Hydrogen sulfide + Ammonium + Pyruvate  (cytosol)
   Genes: CCVT_RS09105 or CCVT_RS09135

16. O-succinylhomoserine lyase (H2S), irreversible, EC 4.2.99.9
   Hydrogen sulfide + O-Succinyl-L-homoserine -> H+ + L-homocysteine + Succinate  (cytosol)
   Genes: C514_RS0107585 or C514_RS0103475

Genes: CCVT_RS01515, C514_RS0108655, 1121268.3.696.peg, C514_RS0107585, C514_RS0103475, CCVT_RS09105, CCVT_RS09135, 1121268.3.828_5.peg, 1121268.3.829_5.peg, WP_018135952.1, C514_RS0100660, 1121268.3.1285.peg, C514_RS0105640, C514_RS0104165, C514_RS0103630, 1121268.3.1751_18.peg, C514_RS0107040, 1121268.3.827_1.peg